MapMan bin: Protein homeostasis > ubiquitin-proteasome system > membrane-associated protein degradation > ER-associated protein degradation (ERAD) > substrate processing > E4 multiubiquitination enzyme (UFD2)
Species: Beta vulgaris
Database: MapMan bin assignment (PLAZA 5.0)
Identifier: 19.2.4.2.3.1
Parent bin: Protein homeostasis > ubiquitin-proteasome system > membrane-associated protein degradation > ER-associated protein degradation (ERAD) > substrate processing

Genes assigned to this bin (1):
- EL10Ac2g03047
